Organism: Fragaria vesca
Source: MapMan bin assignment (PLAZA 5.0)

Genes assigned to this bin (2):
- FvH4_6g14010
- FvH4_7g33950

MapMan bin: Cell cycle organisation > cell cycle control > regulation > MuvB/DREAM regulatory complexes > E2F-DP dimer > component DPa/b
Identifier: 13.1.2.1.4.2
Parent bin: Cell cycle organisation > cell cycle control > regulation > MuvB/DREAM regulatory complexes > E2F-DP dimer
